A KEGG organism pathway
Organism: Enterobacter ludwigii EcWSU1 (Prokaryotes > Bacteria > Enterobacteria > Enterobacter)
Derived from the reference map by orthology, which does not show that the pathway is active here.

Reaction sequence 1
(1) GTP => 2,5-Diamino-6-(5-phospho-D-ribosylamino)pyrimidin-4(3H)-one. GTP + 4 H2O <=> Formate + 2,5-Diamino-6-(5-phospho-D-ribosylamino)pyrimidin-4(3H)-one + 2 Orthophosphate (R00425, EC 3.5.4.25). Catalysed by GTP cyclohydrolase II: ribA (EcWSU1_02504).
(2) 2,5-Diamino-6-(5-phospho-D-ribosylamino)pyrimidin-4(3H)-one => 5-Amino-6-(5'-phosphoribosylamino)uracil. 2,5-Diamino-6-(5-phospho-D-ribosylamino)pyrimidin-4(3H)-one + H2O <=> 5-Amino-6-(5'-phosphoribosylamino)uracil + Ammonia (R03459, EC 3.5.4.26). Catalysed by diaminohydroxyphosphoribosylaminopyrimidine deaminase / 5-amino-6-(5-phosphoribosylamino)uracil reductase: ribD (EcWSU1_00936).
(3) 5-Amino-6-(5'-phosphoribosylamino)uracil => 5-Amino-6-(5'-phospho-D-ribitylamino)uracil. 5-Amino-6-(5'-phospho-D-ribitylamino)uracil + NADP+ <=> 5-Amino-6-(5'-phosphoribosylamino)uracil + NADPH + H+ (R03458, EC 1.1.1.193). Catalysed by diaminohydroxyphosphoribosylaminopyrimidine deaminase / 5-amino-6-(5-phosphoribosylamino)uracil reductase: ribD.
(4) 5-Amino-6-(5'-phospho-D-ribitylamino)uracil => 5-Amino-6-(1-D-ribitylamino)uracil. 5-Amino-6-(5'-phospho-D-ribitylamino)uracil + H2O <=> 5-Amino-6-(1-D-ribitylamino)uracil + Orthophosphate (R07280, EC 3.1.3.104). Catalysed by FMN hydrolase / 5-amino-6-(5-phospho-D-ribitylamino)uracil phosphatase: ybjI (EcWSU1_01400); FMN hydrolase / 5-amino-6-(5-phospho-D-ribitylamino)uracil phosphatase: yigB (EcWSU1_04365).
(5) New starting compound: D-Ribulose 5-phosphate => L-3,4-Dihydroxybutan-2-one 4-phosphate. D-Ribulose 5-phosphate <=> L-3,4-Dihydroxybutan-2-one 4-phosphate + Formate (R07281, EC 4.1.99.12). Catalysed by 3,4-dihydroxy 2-butanone 4-phosphate synthase: ribB (EcWSU1_03831).
(6) 5-Amino-6-(1-D-ribitylamino)uracil + L-3,4-Dihydroxybutan-2-one 4-phosphate => 6,7-Dimethyl-8-(D-ribityl)lumazine. 5-Amino-6-(1-D-ribitylamino)uracil + L-3,4-Dihydroxybutan-2-one 4-phosphate <=> 6,7-Dimethyl-8-(D-ribityl)lumazine + 2 H2O + Orthophosphate (R04457, EC 2.5.1.78). Catalysed by 6,7-dimethyl-8-ribityllumazine synthase: ribH (EcWSU1_00937).
(7) 6,7-Dimethyl-8-(D-ribityl)lumazine => Riboflavin. 2 6,7-Dimethyl-8-(D-ribityl)lumazine <=> Riboflavin + 5-Amino-6-(1-D-ribitylamino)uracil (R00066, EC 2.5.1.9). Catalysed by riboflavin synthase: ribE (EcWSU1_01889).
(8) Riboflavin => FMN. ATP + Riboflavin <=> ADP + FMN (R00549, EC 2.7.1.26). Catalysed by riboflavin kinase / FMN adenylyltransferase: ribF (EcWSU1_00642).
(9) FMN => FAD. ATP + FMN <=> Diphosphate + FAD (R00161, EC 2.7.7.2). Catalysed by riboflavin kinase / FMN adenylyltransferase: ribF.

Further reactions
FMN => Riboflavin. FMN + H2O <=> Riboflavin + Orthophosphate (R00548, EC 3.1.3.102, 3.1.3.2). Catalysed by acid phosphatase (class B): aphA (EcWSU1_00275); FMN hydrolase / 5-amino-6-(5-phospho-D-ribitylamino)uracil phosphatase: ybjI; FMN hydrolase / 5-amino-6-(5-phospho-D-ribitylamino)uracil phosphatase: yigB.
Riboflavin => Reduced riboflavin. Reduced riboflavin + NADP+ <=> Riboflavin + NADPH + H+ (R05707, EC 1.5.1.41). Catalysed by NAD(P)H-flavin reductase: fre (EcWSU1_04338).
FMN => Reduced FMN. Reduced FMN + NAD+ <=> FMN + NADH + H+ (R05705, EC 1.5.1.36, 1.5.1.41). Catalysed by flavin reductase (NADH): hpaC (EcWSU1_00546); NAD(P)H-flavin reductase: fre.
Dimethylallyl phosphate + Reduced FMN => Prenylated FMNH2. Dimethylallyl phosphate + Reduced FMN <=> Prenylated FMNH2 + Orthophosphate (R11225, EC 2.5.1.129). Catalysed by flavin prenyltransferase: ubiX (EcWSU1_03190), pad1 (EcWSU1_03557).
FMN => Reduced FMN. Reduced FMN + NADP+ <=> FMN + NADPH + H+ (R05706, EC 1.5.1.38). Catalysed by FMN reductase: ssuE (EcWSU1_01527).
Riboflavin => Reduced riboflavin. Reduced riboflavin + NAD+ <=> Riboflavin + NADH + H+ (R09750, EC 1.5.1.36, 1.5.1.41). Catalysed by flavin reductase (NADH): hpaC; NAD(P)H-flavin reductase: fre.
FAD => FADH2. FADH2 + NAD+ <=> FAD + NADH + H+ (R09748, EC 1.5.1.36). Catalysed by flavin reductase (NADH): hpaC.
Dimethylallyl diphosphate => Dimethylallyl phosphate. Dimethylallyl diphosphate + H2O <=> Dimethylallyl phosphate + Orthophosphate (R12896, EC 3.6.1.-). Catalysed by ADP-ribose diphosphatase: nudF (EcWSU1_03825); phosphatase NudJ: nudJ (EcWSU1_01729).
Prenol => Dimethylallyl phosphate. Prenol + ATP <=> Dimethylallyl phosphate + ADP (R12897, EC 2.7.1.-). Catalysed by hydroxyethylthiazole kinase: thiM (EcWSU1_03020).

Compounds on the reference map, across all species
FAD; GTP; FMN; D-Ribulose 5-phosphate; Dimethylallyl diphosphate; Riboflavin; Ribitol; Reduced riboflavin; 5-Amino-6-(5'-phosphoribosylamino)uracil; 2,5-Diamino-6-(5-phospho-D-ribosylamino)pyrimidin-4(3H)-one; FADH2; Prenol; Lumichrome; Reduced FMN; Dimethylbenzimidazole; 6,7-Dimethyl-8-(D-ribityl)lumazine; 5-Amino-6-(5'-phospho-D-ribitylamino)uracil; 5-Amino-6-(1-D-ribitylamino)uracil; 7-Hydroxy-6-methyl-8-ribityllumazine; L-3,4-Dihydroxybutan-2-one 4-phosphate; 2-Amino-5-formylamino-6-(5-phospho-D-ribosylamino)pyrimidin-4(3H)-one; 2,5-Diamino-6-(5-phospho-D-ribitylamino)pyrimidin-4(3H)-one; Dimethylallyl phosphate; Prenylated FMNH2

Name of this pathway: Riboflavin metabolism - Enterobacter ludwigii EcWSU1
KEGG pathway eec00740
Class: Metabolism > Metabolism of cofactors and vitamins

Modules complete in this genome
Riboflavin biosynthesis, plants and bacteria, GTP => riboflavin/FMN/FAD (M00125)

Related pathways
Pentose phosphate pathway; Pentose and glucuronate interconversions; Purine metabolism; Porphyrin metabolism; Terpenoid backbone biosynthesis
